Phosphatidylinositol signaling pathway in Pipistrellus kuhlii

Class: Signal transduction. Proteins placed by automatic annotation (unreviewed entries).

Member. Genes: mPipKuh1_006724 (A0A7J7TKI9)
  1D-myo-inositol 3,4-bisphosphate + H2O = 1D-myo-inositol 3-phosphate + phosphate [RHEA:43388]
  1D-myo-inositol 1,3,4-trisphosphate + H2O = 1D-myo-inositol 1,3-bisphosphate + phosphate [RHEA:43392]
Member. Genes: mPipKuh1_006724 (A0A7J7TKG1)
  1D-myo-inositol 1,3,4-trisphosphate + H2O = 1D-myo-inositol 1,3-bisphosphate + phosphate [RHEA:43392]
  1D-myo-inositol 3,4-bisphosphate + H2O = 1D-myo-inositol 3-phosphate + phosphate [RHEA:43388]
